Organism: Mus musculus

Inferred computationally, by protein orthology, from the curated human pathway; names of forms and residue numbers follow that pathway's proteins.

Steps in order, forming a cycle whose starting point here is arbitrary:

Step 1. PC is exchanged with PI by PITPNB
PI + PC:PITPNB → PC + PI:PITPNB
Takes place in: endoplasmic reticulum membrane
Enzyme or catalyst: PC:PITPNB, phosphatidylcholine transfer activity (active unit: PITPNB)
Where:
  PI = 1-phosphatidyl-1D-myo-inositol(1-)
  PC:PITPNB = complex of PC, PITPNB
  PC = 1,2-diacyl-sn-glycero-3-phosphocholine
  PI:PITPNB = complex of PITPNB, PI
References, PMID: 14962392, 11980708, 18636990, 20332109, 11104777, 16274224
Follows, from another pathway: CDP-DAG is converted to PI by CDIPT; 1-acyl LPI is acylated to PI by MBOAT7; 2-acyl LPI is acylated to PI by MBOAT7; PI4P is dephosphorylated to PI by SACM1L at the ER membrane
Next: step 2
Leads on, in another pathway, to: PC is converted to PS by PTDSS1; PC is hydrolyzed to 2-acyl LPC by PLA2G4C; PC is hydrolyzed to 1-acyl LPC by PLA2[5]; PC is hydrolyzed to 1-acyl LPC by PLA2[6]; PC is hydrolyzed to PA and choline by PLD1/2; PC is hydrolysed to 2-acyl LPC by PLA2[7]

Step 2. PI:PITPNB is transported from the ER membrane to the Golgi membrane
PI:PITPNB [endoplasmic reticulum membrane] → PI:PITPNB [Golgi membrane]
Enzyme or catalyst: PI:PITPNB [endoplasmic reticulum membrane], phosphatidylinositol transfer activity (active unit: PITPNB)
References, PMID: 18636990, 20332109, 11104777
Next: step 3

Step 3. PI is exchanged with PC by PITPNB
PC + PI:PITPNB → PC:PITPNB + PI
Takes place in: Golgi membrane
Enzyme or catalyst: PI:PITPNB, phosphatidylcholine transfer activity (active unit: PITPNB)
References, PMID: 14962392, 11980708, 18636990, 20332109, 11104777, 16274224
Follows, from another pathway: CDP-Cho and DAG are converted to PC by CHPT1 at the Golgi membrane
Next: step 4
Leads on, in another pathway, to: PI is phosphorylated to PI4P by PI4KA/2A/2B at the Golgi membrane; PI is phosphorylated to PI4P by PI4KB at the Golgi membrane; PI is phosphorylated to PI3P by PIK3C2A/3 at the Golgi membrane

Step 4. PC:PITPNB is transported from the Golgi membrane to the ER membrane
PC:PITPNB [Golgi membrane] → PC:PITPNB [endoplasmic reticulum membrane]
Enzyme or catalyst: PC:PITPNB [Golgi membrane], phosphatidylcholine transfer activity (active unit: PITPNB)
References, PMID: 18636990, 20332109, 11104777
Next: step 1

Members (1): Pitpnb

Pathway: PI and PC transport between ER and Golgi membranes
Reactome R-MMU-1483196; GO: phospholipid transport (GO:0015914)

Parent pathway: Glycerophospholipid biosynthesis; PI Metabolism

References, PMID: 18636990, 21915936, 20332109, 16854452